Glycerophospholipid metabolism in Bradyrhizobium pachyrhizi

Class: Membrane lipid metabolism. Proteins placed by automatic annotation (unreviewed entries).

Member: glycerol-3-phosphate dehydrogenase [NAD(P)(+)] (EC 1.1.1.94); glycerol-3-phosphate dehydrogenase (NAD(+)) (EC 1.1.1.8). Genes: gpsA (GPL21_10385, A0A844SRG4)
  sn-glycerol 3-phosphate + NAD(+) = dihydroxyacetone phosphate + NADH + H(+) [RHEA:11092]
  sn-glycerol 3-phosphate + NADP(+) = dihydroxyacetone phosphate + NADPH + H(+) [RHEA:11096]
